MapMan bin: Cell cycle organisation > DNA replication
Species: Anthoceros agrestis
Database: MapMan bin assignment (PLAZA 5.0)
Identifier: 13.2
Parent bin: Cell cycle organisation
Child terms with annotated genes: Cell cycle organisation > DNA replication > preinitiation (18); Cell cycle organisation > DNA replication > initiation (12); Cell cycle organisation > DNA replication > elongation (21); Cell cycle organisation > DNA replication > maturation (6); Cell cycle organisation > DNA replication > telomere replication (7); Cell cycle organisation > DNA replication > endoreduplication (2)

Cell cycle organisation > DNA replication > preinitiation (18):
- AagrBONN_evm.TU.Sc2ySwM_117.3340
- AagrBONN_evm.TU.Sc2ySwM_228.256
- AagrBONN_evm.TU.Sc2ySwM_228.2818
- AagrBONN_evm.TU.Sc2ySwM_228.4149
- AagrBONN_evm.TU.Sc2ySwM_228.5325
- AagrBONN_evm.TU.Sc2ySwM_228.5700
- AagrBONN_evm.TU.Sc2ySwM_228.5754
- AagrBONN_evm.TU.Sc2ySwM_340.492
- AagrBONN_evm.TU.Sc2ySwM_344.1746
- AagrBONN_evm.TU.Sc2ySwM_344.3309
- AagrBONN_evm.TU.Sc2ySwM_344.3755
- AagrBONN_evm.TU.Sc2ySwM_344.5209
- AagrBONN_evm.TU.Sc2ySwM_362.493
- AagrBONN_evm.TU.Sc2ySwM_368.1065
- AagrBONN_evm.TU.Sc2ySwM_368.1744
- AagrBONN_evm.TU.Sc2ySwM_368.2511
- AagrBONN_evm.TU.Sc2ySwM_368.2608
- AagrBONN_evm.TU.Sc2ySwM_368.335

Cell cycle organisation > DNA replication > initiation (12):
- AagrBONN_evm.TU.Sc2ySwM_362.2501
- AagrBONN_evm.TU.Sc2ySwM_362.2816
- AagrBONN_evm.TU.Sc2ySwM_344.737
- AagrBONN_evm.TU.Sc2ySwM_368.230
- AagrBONN_evm.TU.Sc2ySwM_228.5247
- AagrBONN_evm.TU.Sc2ySwM_228.2917
- AagrBONN_evm.TU.Sc2ySwM_228.3455
- AagrBONN_evm.TU.Sc2ySwM_344.729
- AagrBONN_evm.TU.Sc2ySwM_117.2288
- AagrBONN_evm.TU.Sc2ySwM_368.872
- AagrBONN_evm.TU.Sc2ySwM_368.2357
- AagrBONN_evm.TU.Sc2ySwM_117.731

Cell cycle organisation > DNA replication > elongation (21):
AagrBONN_evm.TU.Sc2ySwM_117.2372, AagrBONN_evm.TU.Sc2ySwM_117.2781, AagrBONN_evm.TU.Sc2ySwM_117.343, AagrBONN_evm.TU.Sc2ySwM_228.1647, AagrBONN_evm.TU.Sc2ySwM_228.1947, AagrBONN_evm.TU.Sc2ySwM_228.4379, AagrBONN_evm.TU.Sc2ySwM_340.389, AagrBONN_evm.TU.Sc2ySwM_344.1249, AagrBONN_evm.TU.Sc2ySwM_344.153, AagrBONN_evm.TU.Sc2ySwM_344.2125, AagrBONN_evm.TU.Sc2ySwM_344.2703__2704, AagrBONN_evm.TU.Sc2ySwM_344.4377, AagrBONN_evm.TU.Sc2ySwM_362.1325, AagrBONN_evm.TU.Sc2ySwM_362.1778, AagrBONN_evm.TU.Sc2ySwM_362.2757, AagrBONN_evm.TU.Sc2ySwM_362.479, AagrBONN_evm.TU.Sc2ySwM_362.678, AagrBONN_evm.TU.Sc2ySwM_362.752, AagrBONN_evm.TU.Sc2ySwM_368.185, AagrBONN_evm.TU.Sc2ySwM_368.2647, AagrBONN_evm.TU.Sc2ySwM_369.495

Cell cycle organisation > DNA replication > maturation (6):
- AagrBONN_evm.TU.Sc2ySwM_344.2003
- AagrBONN_evm.TU.Sc2ySwM_344.2826
- AagrBONN_evm.TU.Sc2ySwM_344.3424
- AagrBONN_evm.TU.Sc2ySwM_362.157
- AagrBONN_evm.TU.Sc2ySwM_362.2737
- AagrBONN_evm.TU.Sc2ySwM_362.477

Cell cycle organisation > DNA replication > telomere replication (7):
- AagrBONN_evm.TU.Sc2ySwM_117.1416
- AagrBONN_evm.TU.Sc2ySwM_228.478
- AagrBONN_evm.TU.Sc2ySwM_344.2351
- AagrBONN_evm.TU.Sc2ySwM_344.3688
- AagrBONN_evm.TU.Sc2ySwM_344.4617
- AagrBONN_evm.TU.Sc2ySwM_344.4787
- AagrBONN_evm.TU.Sc2ySwM_368.213

Cell cycle organisation > DNA replication > endoreduplication (2):
AagrBONN_evm.TU.Sc2ySwM_228.407, AagrBONN_evm.TU.Sc2ySwM_344.3405
